Lysosome - Thermogutta terrifontis
KEGG pathway ttf04142
Organism: Thermogutta terrifontis (Prokaryotes > Bacteria > Planctomycetota > Thermogutta)
The steps and any description are KEGG's general ones. This genome's genes are matched to them by orthology.
Class: Cellular Processes > Transport and catabolism

Lysosomes are membrane-delimited organelles in animal cells serving as the cell's main digestive compartment to which all sorts of macromolecules are delivered for degradation. They contain more than 40 hydrolases in an acidic environment (pH of about 5). After synthesis in the ER, lysosomal enzymes are decorated with mannose-6-phosphate residues, which are recognized by mannose-6-phosphate receptors in the trans-Golgi network. They are packaged into clathrin-coated vesicles and are transported to late endosomes. Substances for digestion are acquired by the lysosomes via a series of processes including endocytosis, phagocytosis, and autophagy.

Genes:
THTE_0494: Alpha-L-fucosidase [K01206; EC 3.2.1.51]
THTE_4199: Alpha-L-fucosidase [K01206; EC 3.2.1.51]
THTE_2055: Sialidase [K01186; EC 3.2.1.18]
THTE_2789: Sialidase [K01186; EC 3.2.1.18]
THTE_1564: Choline-sulfatase [K01136; EC 3.1.6.13]
THTE_3218: Choline-sulfatase [K01136; EC 3.1.6.13]
THTE_3574: Choline-sulfatase [K01136; EC 3.1.6.13]
THTE_0818: heparan N-sulfatase [K01565; EC 3.10.1.1]
THTE_2855: Choline-sulfatase [K01565; EC 3.10.1.1]
THTE_2871: putative sulfatase atsG [K01565; EC 3.10.1.1]
THTE_3267: L-asparaginase [K01444; EC 3.5.1.26]
